L-cysteine biosynthesis in Commensalibacter melissae

Class: Amino-acid biosynthesis. Proteins placed by automatic annotation (unreviewed entries).

Sub-pathway: L-cysteine from L-serine
Step 1 of 2: serine O-acetyltransferase (EC 2.3.1.30). Genes: cysE (DK869_07885, A0A318N5N4)
  L-serine + acetyl-CoA = O-acetyl-L-serine + CoA [RHEA:24560]
